Organism: Rattus norvegicus (translated from human by orthology)

Regulation collected from pathway and interaction resources:
- D4A5V8 acts on [this gene product] [HPRD, HuRI, IntAct, PhosphoPoint, SPIKE; PMID 16189514, 25416956, 32296183]
- Bmpr1a (Bone morphogenetic protein receptor type-1A) acts on [this gene product] [HINT, HPRD, InnateDB, PhosphoPoint; PMID 15351706, 17513295]
- Signalling regulators without a cited paper, each activates [this gene product]: Mapkapk5 [Wang]
- Binding partners, no direction known: A0A8I6A8Y6 [BioGRID, HINT, HPRD, IntAct, Lit-BM-17, SPIKE; PMID 7958871, 10490618, 25737013, 27905398, 29360106, 30315277, 30975767, 32494006, 33243851, 33509932, 34301950, 35271311, 36797247, 37165190, 38196034, 38484052, 38658629, 38778104, 16189514, 22365833, 32296183]; A6IF86 [HPRD, HuRI, IntAct; PMID 16189514, 21516116, 25416956]; A6INR5 [HPRD, HuRI, IntAct, SPIKE; PMID 16189514, 25416956, 32296183, 16713569]; Abl1 [DOMINO, SPIKE; PMID 17474147]; Bag3 [HuRI, IntAct; PMID 25416956, 32296183]; Cd2bp2 [DOMINO, HINT, SPIKE; PMID 15105431, 34133714]; Cwf19l2 [HuRI, IntAct; PMID 25416956, 32296183]; Ddx42 [HINT, IntAct; PMID 35271311, 22365833]; Fyn [DOMINO, SPIKE; PMID 17474147]; Grb2 [IntAct, Lit-BM-17, SPIKE; PMID 17474147, 21988832]; Nck1 [DOMINO, SPIKE; PMID 17474147]; Prmt9 [HINT, IntAct; PMID 25737013, 35271311]; Rbm10 [HINT, HuRI, IntAct, Lit-BM-17; PMID 26871637, 22365833, 32296183]; Rbm39 [HINT, IntAct; PMID 35271311, 25416956]; Sf3a2 [HINT, SPIKE; PMID 30975767, 33243851, 35271311, 17332742]; Ss18l1 [HPRD, HuRI, IntAct, SPIKE; PMID 16189514, 25416956]

Target: Sf3b4
Identifier: Q6AYL5
Protein name: Splicing factor 3B subunit 4